Glyoxylate cycle in Paracoccus denitrificans PD1222

Class: Carbohydrate metabolism. Proteins placed by automatic annotation (unreviewed entries).

Sub-pathway: (S)-malate from isocitrate
Step 2 of 2: malate synthase (EC 2.3.3.9). Genes: Pden_1364 (A1B1S1), glcB (Pden_4051, A1B9C3)
  glyoxylate + acetyl-CoA + H2O = (S)-malate + CoA + H(+) [RHEA:18181]
